S-adenosyl-L-methionine biosynthesis in Lutibaculum baratangense AMV1

Class: Amino-acid biosynthesis. Proteins placed by automatic annotation (unreviewed entries).

Sub-pathway: S-adenosyl-L-methionine from L-methionine
Step 1 of 1: methionine adenosyltransferase (EC 2.5.1.6). Genes: metK (N177_1621, V4RJK8), metK (N177_1208, V4TIV0)
  L-methionine + ATP + H2O = S-adenosyl-L-methionine + phosphate + diphosphate [RHEA:21080]
